UDP-alpha-D-xylose biosynthesis in Apophysomyces ossiformis

Class: Nucleotide-sugar biosynthesis. Proteins placed by automatic annotation (unreviewed entries).

Sub-pathway: UDP-alpha-D-xylose from UDP-alpha-D-glucuronate
Step 1 of 1: UDP-glucuronate decarboxylase (EC 4.1.1.35). Genes: UXS1 (EC973_006940, A0A8H7BVK0)
  UDP-alpha-D-glucuronate + H(+) = UDP-alpha-D-xylose + CO2 [RHEA:23916]
